A KEGG organism pathway
Organism: Mesoflavibacter sp. HG96 (Prokaryotes > Bacteria > Bacteroidota > Mesoflavibacter)
Genes are placed on KEGG's reference pathway by orthology. The organism may not use every step.
Only part of this genome's gene assignments is listed here.

Genes:
C7H62_1982: Peptidyl-prolyl cis-trans isomerase [K03767; EC 5.2.1.8]

The pathway described above: Viral life cycle - HIV-1 - Mesoflavibacter sp. HG96
KEGG pathway mesq03250
Class: Genetic Information Processing > Information processing in viruses
